L-arginine biosynthesis in Candolleomyces aberdarensis

Class: Amino-acid biosynthesis. Proteins placed by automatic annotation (unreviewed entries).

Sub-pathway: N(2)-acetyl-L-ornithine from L-glutamate
Step 1 of 4: amino-acid N-acetyltransferase (EC 2.3.1.1). Genes: EST38_g11387 (A0A4Q2D7B3)
  L-glutamate + acetyl-CoA = N-acetyl-L-glutamate + CoA + H(+) [RHEA:24292]
Step 1 of 4: amino-acid N-acetyltransferase (EC 2.3.1.1); glutamate N-acetyltransferase (EC 2.3.1.35). Genes: EST38_g4699 (A0A4V1Q478)
  L-glutamate + acetyl-CoA = N-acetyl-L-glutamate + CoA + H(+) [RHEA:24292]
  N(2)-acetyl-L-ornithine + L-glutamate = N-acetyl-L-glutamate + L-ornithine [RHEA:15349]
Step 2 of 4: acetylglutamate kinase (EC 2.7.2.8). Genes: EST38_g6510 (A0A4Q2DJK0)
  N-acetyl-L-glutamate + ATP = N-acetyl-L-glutamyl 5-phosphate + ADP [RHEA:14629]

Not placed at a step:
Other members. Genes: EST38_g7599 (A0A4Q2DER3), EST38_g4470 (A0A4Q2DR57)
